Pyruvate fermentation in Thiemannella venezuelensis

Class: Fermentation. Proteins placed by automatic annotation (unreviewed entries).

Sub-pathway: formate from pyruvate
Step 1 of 1: formate C-acetyltransferase (EC 2.3.1.54). Genes: FHS22_006866 (A0A841DDL3)
  formate + acetyl-CoA = pyruvate + CoA [RHEA:11844]
